# Buchnera aphidicola (Rhopalosiphum maidis) BTI

Carbohydrate-active enzymes of this genome, by CAZy family (locus or protein name [GenBank protein]).
Taxonomy ID: 118109
Lineage: cellular organisms; Bacteria; Pseudomonadati; Pseudomonadota; Gammaproteobacteria; Enterobacterales; Erwiniaceae; Buchnera; Buchnera aphidicola
Glycoside Hydrolases (GH) in 2 proteins; GlycosylTransferases (GT) in 3 proteins

GH23
  D8S97_02430 [AYN24931.1]
GH102
  D8S97_01445 [AYN24625.1]
GT28
  D8S97_02670 (MurG) [AYN24831.1]
GT51
  D8S97_02750 [AYN24845.1]
GT119
  D8S97_02665 (FtsW) [AYN24830.1]